EMBL GEMs Desulfopila aestuarii DSM 18488: Nucleotide Metabolism
Organism: Desulfopila aestuarii DSM 18488
3 reactions and 3 genes.
The model file names no subsystems; reactions are grouped by the subsystem or pathway that their identifiers have in BiGG, VMH, KEGG or MetaCyc, so a group may be only a fragment of its pathway.

reaction | equation | compartment | EC | gene rule | PMID
ADK2: Adenylate kinase (Inorganic triphosphate) | AMP + Inorganic triphosphate <-> ADP + Diphosphate | cytosol | 2.7.4.3 | WP_073613190.1 | -
CTPS1: CTP synthase  NH3 | ATP + Ammonium + UTP -> ADP + CTP + 2 H+ + Phosphate | cytosol | 6.3.4.2 | WP_073611577.1 | -
MCSNAH: 5-Methylcytosine aminohydrolase | H+ + H2O + 5-Methylcytosine <-> Ammonium + Thymine | cytosol | 3.5.4.1 | WP_084554553.1 | -